(R,R)-butane-2,3-diol biosynthesis in Loigolactobacillus coryniformis subsp. torquens DSM 20004 = KCTC 3535

Class: Polyol metabolism. Proteins placed by automatic annotation (unreviewed entries).

Sub-pathway: (R,R)-butane-2,3-diol from pyruvate
Step 2 of 3: acetolactate decarboxylase (EC 4.1.1.5). Genes: LC20004_10470 (A0A2D1KQ61)
  (2S)-2-acetolactate + H(+) = (R)-acetoin + CO2 [RHEA:21580]
